MapMan bin: Protein biosynthesis > ribosome biogenesis > large ribosomal subunit (LSU) > LSU proteome > component RPL10a
Species: Arabidopsis thaliana
Database: MapMan bin assignment (PLAZA 5.0)
Identifier: 17.1.2.1.10
Parent bin: Protein biosynthesis > ribosome biogenesis > large ribosomal subunit (LSU) > LSU proteome

Genes assigned to this bin (3):
- AT1G08360 (Ribosomal protein L1p/L10e family)
- AT5G22440 (Ribosomal protein L1p/L10e family)
- PGY1 (Ribosomal protein L1p/L10e family)
